# Cell wall organisation > cell wall proteins > hydroxyproline-rich glycoprotein activities > extensin activities > extensin glycosylation > extensin serine O-alpha-galactosyltransferase

Organism: Capsicum annuum
Source: MapMan bin assignment (PLAZA 5.0)

Genes assigned to this bin (1):
- CAN.G1334.7

Identifier: 21.4.1.3.3.1
Parent bin: Cell wall organisation > cell wall proteins > hydroxyproline-rich glycoprotein activities > extensin activities > extensin glycosylation
